Organism: Quatrionicoccus australiensis D9, genome GCF_020510525.1 (Betaproteobacteria); 9 of 12 orthologous groups of one pathway present.

- CpaA, Flp/Tad pilus assembly peptidase CpaA/TadV (COG4960): KI612_RS02340 (WP_226442229.1, 188 aa)
- CpaB, Flp/Tad pilus assembly protein CpaB/RcpC (COG3745): KI612_RS02350 (WP_226442231.1, 312 aa)
- CpaC, Flp/Tad pilus assembly secretin CpaC/RcpA (COG4964): KI612_RS02355 (WP_226442232.1, 461 aa)
- CpaE, Flp/Tad pilus assembly ATPase CpaE/TadZ, contains N-terminal REC/TadZ_N domain (COG4963): KI612_RS02360 (WP_226442233.1, 399 aa)
- CpaF, Flp/Tad pilus assembly ATPase CpaF/TadA (COG4962): KI612_RS02365 (WP_226442234.1, 433 aa)
- Flp, Flp/Tad pilus pilin protein Flp (COG3847): KI612_RS02335 (WP_226442228.1, 54 aa)
- TadB, Flp/Tad pilus assembly platform protein TadB (COG4965): KI612_RS02370 (WP_226442235.1, 306 aa), KI612_RS02375 (WP_226442236.1, 313 aa)
- TadD, Flp/Tad pilus assembly pilotin TadD, contains TPR repeats (COG5010): KI612_RS02380 (WP_226442237.1, 259 aa), KI612_RS02715 (WP_226442303.1, 572 aa), KI612_RS04670 (WP_226442665.1, 466 aa)
- TadE, Flp/Tad pilus assembly protein TadE/TadG (TadG includes C-terminal von Willebrand factor A (vWFA) domain) (COG4961): KI612_RS02345 (WP_226442230.1, 144 aa)
Not found in this genome: RcpB (COG6008), TadC (COG2064), TadF (COG6007)

Pathway or system: Flp/Tad pili.
